Other types of O-glycan biosynthesis - Python bivittatus (Burmese python)
KEGG pathway pbi00514
Organism: Python bivittatus (Burmese python) (Eukaryotes > Animals > Reptiles > Squamata)
The steps and any description are KEGG's general ones. This genome's genes are matched to them by orthology.
Class: Metabolism > Glycan biosynthesis and metabolism

O-linked glycosylation is the attachment of monosaccharides to the hydroxyl groups of amino acids, mostly serine and threonine, and is found in eukaryotes, archaea and bacteria. O-glycans exhibit diverse types of modifications where the innermost monosaccharide is N-acetylgalactosamine (map00512), mannose in mammals (map00515), and others (this map) including N-acetylglucosamine, fucose, glucose, galactose, mannose in yeast and arabinose in plants.

## Reactions
  UDP-alpha-D-galactose + Procollagen 5-hydroxy-L-lysine <=> UDP + 5-(D-Galactosyloxy)-L-lysine-procollagen (R03380, EC 2.4.1.50). Catalysed by collagen beta-1,O-galactosyltransferase: COLGALT1 (103058805), COLGALT2 (103059171); lysyl hydroxylase/galactosyltransferase/glucosyltransferase: PLOD3 (103051832).
  UDP-glucose + 5-(D-Galactosyloxy)-L-lysine-procollagen <=> UDP + 1,2-D-Glucosyl-5-D-(galactosyloxy)-L-lysine-procollagen (R04491, EC 2.4.1.66). Catalysed by lysyl hydroxylase/galactosyltransferase/glucosyltransferase: PLOD3.
  UDP-N-acetyl-D-galactosamine + [Protein]-L-serine <=> UDP + Tn antigen (R05907, EC 2.4.1.41). Catalysed by polypeptide N-acetylgalactosaminyltransferase: GALNT5 (103048451), GALNT11 (103049828), GALNT1 (103051732), GALNT6 (103055096), GALNT16 (103057300), GALNT9 (103057741), GALNTL6 (103057768), GALNT4 (103058659), GALNT2 (103059166), GALNT17 (103060540), GALNT18 (103061105), GALNT7 (103061108), GALNT3 (103061520), GALNT8 (103061611), GALNT12 (103061613), GALNT13 (103062546), GALNT10 (103062684), GALNT14 (103065650).
  UDP-D-galactose + Tn antigen <=> UDP + Thomsen-Friedenreich antigen (R05908, EC 2.4.1.122). Catalysed by glycoprotein-N-acetylgalactosamine 3-beta-galactosyltransferase: C1GALT1 (103050549), 103063573; C1GALT1-specific chaperone 1: C1GALT1C1 (103055150).
  Dolichyl phosphate D-mannose + [Protein]-L-serine <=> Dolichyl phosphate + G13027 (R07620, EC 2.4.1.109). Catalysed by dolichyl-phosphate-mannose-protein mannosyltransferase: POMT2 (103056094), POMT1 (103063082).
  UDP-D-xylose + G13051 <=> UDP + G03532 (R09290, EC 2.4.2.42). Catalysed by UDP-D-xylose:beta-D-glucoside alpha-1,3-D-xylosyltransferase: GXYLT1 (103062931), GXYLT2 (103066003), 112542742.
  GDP-L-fucose + [Protein]-L-serine <=> GDP + G13052 (R09295, EC 2.4.1.221). Catalysed by peptide-O-fucosyltransferase: POFUT2 (103049826), POFUT1 (103056988).
  UDP-N-acetyl-D-glucosamine + G13052 <=> UDP + G13053 (R09296, EC 2.4.1.222). Catalysed by fringe: LFNG (103060821), RFNG (103063742).
  CMP-N-acetylneuraminate + G13054 <=> CMP + G05914 (R09297, EC 2.4.3.6). Catalysed by N-acetyllactosaminide alpha-2,3-sialyltransferase (sialyltransferase 6): ST3GAL3 (103048808).
  CMP-N-acetylneuraminate + G13054 <=> CMP + G10982 (R09298, EC 2.4.3.1). Catalysed by beta-galactoside alpha-2,6-sialyltransferase (sialyltransferase 1): 103050106, ST6GAL1 (103061620); beta-galactoside alpha-2,6-sialyltransferase (sialyltransferase 2): ST6GAL2 (103062404).
  UDP-D-galactose + G13053 <=> UDP + G13054 (R09299, EC 2.4.1.-). Catalysed by beta-1,4-galactosyltransferase 1: B4GALT1 (103065477); beta-1,4-galactosyltransferase 2: B4GALT2 (103068203); beta-1,4-galactosyltransferase 3: 103050267, B4GALT3 (103063173), 103068003.
  UDP-N-acetyl-D-glucosamine + [Protein]-L-serine <=> UDP + G12573 (R09304, EC 2.4.1.255). Catalysed by protein O-GlcNAc transferase: OGT (103059316); EGF domain-specific O-GlcNAc transferase: EOGT (103048321).
  UDP-D-glucose + [Protein]-L-serine <=> UDP + G13051 (R09315, EC 2.4.1.376). Catalysed by EGF-domain serine glucosyl/xylosyltransferase: POGLUT1 (103059086).
  UDP-D-glucose + G13052 <=> UDP + G10981 (R09316, EC 2.4.1.-). Catalysed by UDP-glucose:O-linked fucose beta-1,3-glucosyltransferase: B3GLCT (103051789).
  UDP-D-xylose + G03532 <=> UDP + G10913 (R12637, EC 2.4.2.62). Catalysed by xylosyl alpha-1,3-xylosyltransferase: XXYLT1 (103068189).

## Other genes on the map
  POFUT3 (103050653): peptide-O-fucosyltransferase [K09669; EC 2.4.1.221]
  POFUT4 (103065997): peptide-O-fucosyltransferase [K11257; EC 2.4.1.221]
